2-deoxy-D-ribose 1-phosphate degradation in Streptococcus ferus

Class: Carbohydrate degradation. Proteins placed by automatic annotation (unreviewed entries).

Sub-pathway: D-glyceraldehyde 3-phosphate and acetaldehyde from 2-deoxy-alpha-D-ribose 1-phosphate
Step 2 of 2: deoxyribose-phosphate aldolase (EC 4.1.2.4). Genes: deoC2 (NCTC12278_01769, A0A2X3VIG4), deoC1 (NCTC12278_00892, A0A2X3XYQ5)
  2-deoxy-D-ribose 5-phosphate = D-glyceraldehyde 3-phosphate + acetaldehyde [RHEA:12821]
